Starch and sucrose metabolism in unclassified Rhodospirillaceae (metagenomic species pangenome msp_0788)
Subsystem of Gut microbiome atlas model msp_0788, a genome-scale metabolic model of unclassified Rhodospirillaceae (metagenomic species pangenome msp_0788). It holds 9 reactions.
The model file names no subsystems; reactions are grouped by the subsystem or pathway that their identifiers have in BiGG, VMH, KEGG or MetaCyc, so a group may be only a fragment of its pathway.

- H2O + Maltose → 2 D-Glucose in the cytosol. alpha-D-Glucoside glucohydrolase (EC 3.2.1.20), no gene assigned.
- Maltose + Amylotriose ⇌ D-Glucose + Maltotetraose in the cytosol. Amylomaltase (maltotriose) (EC 2.4.1.25), no gene assigned.
- Maltose + Maltotetraose ⇌ D-Glucose + Maltopentaose in the cytosol. Amylomaltase (maltotetraose) (EC 2.4.1.25), no gene assigned.
- Maltose + Maltopentaose ⇌ D-Glucose + Maltohexaose in the cytosol. Amylomaltase (maltopentaose) (EC 2.4.1.25), no gene assigned.
- UDPglucuronate ⇌ UDPgalacturonate in the cytosol. UDPglucuronate 4-epimerase (EC 5.1.3.6), no gene assigned.
- beta-D-Glucose 1-phosphate ⇌ beta-D-Glucose 6-phosphate in the cytosol. beta-D-Glucose 1-phosphate 1,6-phosphomutase (EC 5.4.2.6), no gene assigned.
- Phosphate + H+ + Starch ⇌ Glucose-1-phosphate + Amylose in the cytosol. 1,4-alpha-D-Glucan:orthophosphate alpha-D-glucosyltransferase (EC 2.4.1.1), no gene assigned.
- ATP + Glucose-1-phosphate ⇌ PPi + ADPglucose in the cytosol. ATP:alpha-D-glucose-1-phosphate adenyltransferase (EC 2.7.7.27), no gene assigned.
- H+ + Maltose + Protein N-pros-phosphohistidine → maltose-6-phosphate + Protein histidine in the cytosol. Protein-N(pai)-phosphohistidine:sugar N(pai)-phosphotransferase (EC 2.7.1.69), no gene assigned.